AMP biosynthesis via salvage pathway in Paracoccus aurantiacus

Class: Purine metabolism. Proteins placed by automatic annotation (unreviewed entries).

Sub-pathway: AMP from ADP
Step 1 of 1: adenylate kinase (EC 2.7.4.3). Genes: adk (FQV27_00125, A0A5C6S750)
  AMP + ATP = 2 ADP [RHEA:12973]

Sub-pathway: AMP from adenine
Step 1 of 1: adenine phosphoribosyltransferase (EC 2.4.2.7). Genes: apt (FQV27_07930, A0A5C6S6R1)
  AMP + diphosphate = 5-phospho-alpha-D-ribose 1-diphosphate + adenine [RHEA:16609]
